Protein translocation > peroxisome > importomer translocation system > receptor export system > Pex1-Pex6 subcomplex > component Pex6
Oropetium thomaeum, MapMan bin assignment (PLAZA 5.0)

Identifier: 23.4.1.5.1.2
Parent bin: Protein translocation > peroxisome > importomer translocation system > receptor export system > Pex1-Pex6 subcomplex

Genes assigned to this bin (1):
- Ot_Chr6_g01698
